Pathway: Bacterial secretion system - Acutalibacter muris
KEGG pathway amur03070
Organism: Acutalibacter muris (Prokaryotes > Bacteria > Clostridia > Acutalibacter)
Projected from a reference pathway through KEGG orthologs, so not all of it need apply to this organism.
Class: Environmental Information Processing > Membrane transport

## Genes
- ADH66_14265: preprotein translocase subunit SecE [K03073]
- ADH66_18155: preprotein translocase subunit SecG [K03075]
- ADH66_18410: preprotein translocase subunit SecY [K03076]
- ADH66_08315: preprotein translocase subunit YajC [K03210]
- ADH66_19535: hypothetical protein [K03217]
- ADH66_02530: preprotein translocase subunit SecA [K03070; EC 7.4.2.8]
- ADH66_14845: signal recognition particle-docking protein FtsY [K03110]
- ADH66_13865: signal recognition particle protein [K03106; EC 3.6.5.4]
- ADH66_03485: conjugal transfer protein TraG [K03205; EC 7.4.2.8]
- ADH66_03580: conjugal transfer protein TraG [K03205; EC 7.4.2.8]
- ADH66_05970: hypothetical protein [K03205; EC 7.4.2.8]
- ADH66_07255: conjugal transfer protein TraG [K03205; EC 7.4.2.8]
- ADH66_10530: hypothetical protein [K03205; EC 7.4.2.8]
- ADH66_10710: hypothetical protein [K03205; EC 7.4.2.8]
- ADH66_11900: hypothetical protein [K03205; EC 7.4.2.8]
- ADH66_12900: conjugal transfer protein TraG [K03205; EC 7.4.2.8]
